Organism: Sphingobium cloacae. Proteins placed by automatic annotation (unreviewed entries).

Sub-pathway: phenylpyruvate from prephenate
Step 1 of 1: prephenate dehydratase (EC 4.2.1.51). Genes: SCLO_1018240 (A0A1E1F2X2)
  prephenate + H(+) = 3-phenylpyruvate + CO2 + H2O [RHEA:21648]

Pathway: L-phenylalanine biosynthesis (amino-acid biosynthesis) in Sphingobium cloacae.
